Organism: Bordetella pertussis 18323. Proteins placed by automatic annotation (unreviewed entries).

Sub-pathway: 5-aminolevulinate from L-glutamyl-tRNA(Glu)
Step 1 of 2: glutamyl-tRNA reductase (EC 1.2.1.70). Genes: hemA (BN118_3029, A0A0T7CSB7)
  (S)-4-amino-5-oxopentanoate + tRNA(Glu) + NADP(+) = L-glutamyl-tRNA(Glu) + NADPH + H(+) [RHEA:12344]
Step 2 of 2: glutamate-1-semialdehyde 2,1-aminomutase (EC 5.4.3.8). Genes: hemL (BN118_0332, A0A0T7CJX0)
  (S)-4-amino-5-oxopentanoate = 5-aminolevulinate [RHEA:14265]

Sub-pathway: coproporphyrinogen-III from 5-aminolevulinate
Step 1 of 4: porphobilinogen synthase (EC 4.2.1.24). Genes: hemB (BN118_2977, A0A0T7CPQ3)
  2 5-aminolevulinate = porphobilinogen + 2 H2O + H(+) [RHEA:24064]
Step 2 of 4: hydroxymethylbilane synthase (EC 2.5.1.61). Genes: HemC (BN118_1953, A0A0T7CNZ5)
  4 porphobilinogen + H2O = hydroxymethylbilane + 4 NH4(+) [RHEA:13185]
Step 3 of 4: uroporphyrinogen-III synthase (EC 4.2.1.75). Genes: BN118_1952 (A0A0T7CPD3)
  hydroxymethylbilane = uroporphyrinogen III + H2O [RHEA:18965]
Step 4 of 4: uroporphyrinogen decarboxylase (EC 4.1.1.37). Genes: hemE (BN118_0366, A0A0U1RMX3)
  uroporphyrinogen III + 4 H(+) = coproporphyrinogen III + 4 CO2 [RHEA:19865]

Sub-pathway: protoporphyrinogen-IX from coproporphyrinogen-III (O2 route)
Step 1 of 1: coproporphyrinogen oxidase (EC 1.3.3.3). Genes: hemF (BN118_0758, A0A0U1RN56)
  coproporphyrinogen III + O2 + 2 H(+) = protoporphyrinogen IX + 2 CO2 + 2 H2O [RHEA:18257]

Sub-pathway: protoporphyrin-IX from protoporphyrinogen-IX
Step 1 of 1. Genes: BN118_0035 (A0A0T7CJ38), BN118_2578 (A0A0T7CR46)
  protoporphyrinogen IX + 3 A = protoporphyrin IX + 3 AH2 [RHEA:62000]

Pathway: protoporphyrin-IX biosynthesis (porphyrin-containing compound metabolism) in Bordetella pertussis 18323.
